ARHGAP39: predicted functional interactions
Reactome functional interaction network. Organism: Homo sapiens.

ARHGAP39 has a predicted functional interaction (classifier score) with CNKSR2 (0.92), RAC2 (0.91).